L-histidine biosynthesis in Devosia soli

Class: Amino-acid biosynthesis. Proteins placed by automatic annotation (unreviewed entries).

Sub-pathway: L-histidine from 5-phospho-alpha-D-ribose 1-diphosphate
Step 1 of 9: ATP phosphoribosyltransferase (EC 2.4.2.17). Genes: GGR20_002831 (A0A7W6NCW1)
  1-(5-phospho-beta-D-ribosyl)-ATP + diphosphate = 5-phospho-alpha-D-ribose 1-diphosphate + ATP [RHEA:18473]
Step 2 of 9: phosphoribosyl-ATP diphosphatase (EC 3.6.1.31). Genes: hisE (GGR20_002037, A0A7W6NC45)
  1-(5-phospho-beta-D-ribosyl)-ATP + H2O = 1-(5-phospho-beta-D-ribosyl)-5'-AMP + diphosphate + H(+) [RHEA:22828]
Step 3 of 9: phosphoribosyl-AMP cyclohydrolase (EC 3.5.4.19); phosphoribosyl-ATP diphosphatase (EC 3.6.1.31). Genes: hisI (GGR20_001034, A0A7W6IKS6)
  1-(5-phospho-beta-D-ribosyl)-5'-AMP + H2O = 1-(5-phospho-beta-D-ribosyl)-5-[(5-phospho-beta-D-ribosylamino)methylideneamino]imidazole-4-carboxamide [RHEA:20049]
  1-(5-phospho-beta-D-ribosyl)-ATP + H2O = 1-(5-phospho-beta-D-ribosyl)-5'-AMP + diphosphate + H(+) [RHEA:22828]
Step 4 of 9: 1-(5-phosphoribosyl)-5-[(5-phosphoribosylamino)methylideneamino]imidazole-4-carboxamide isomerase (EC 5.3.1.16). Genes: hisA (GGR20_002040, A0A7W6IML4)
  1-(5-phospho-beta-D-ribosyl)-5-[(5-phospho-beta-D-ribosylamino)methylideneamino]imidazole-4-carboxamide = 5-[(5-phospho-1-deoxy-D-ribulos-1-ylimino)methylamino]-1-(5-phospho-beta-D-ribosyl)imidazole-4-carboxamide [RHEA:15469]
Step 5 of 9: imidazole glycerol-phosphate synthase (EC 4.3.2.10). Genes: hisF (GGR20_002038, A0A7W6IMM9)
  5-[(5-phospho-1-deoxy-D-ribulos-1-ylimino)methylamino]-1-(5-phospho-beta-D-ribosyl)imidazole-4-carboxamide + L-glutamine = D-erythro-1-(imidazol-4-yl)glycerol 3-phosphate + 5-amino-1-(5-phospho-beta-D-ribosyl)imidazole-4-carboxamide + L-glutamate + H(+) [RHEA:24793]
Step 5 of 9: imidazole glycerol-phosphate synthase (EC 4.3.2.10); glutaminase (EC 3.5.1.2). Genes: hisH (GGR20_002041, A0A7W6IML7)
  5-[(5-phospho-1-deoxy-D-ribulos-1-ylimino)methylamino]-1-(5-phospho-beta-D-ribosyl)imidazole-4-carboxamide + L-glutamine = D-erythro-1-(imidazol-4-yl)glycerol 3-phosphate + 5-amino-1-(5-phospho-beta-D-ribosyl)imidazole-4-carboxamide + L-glutamate + H(+) [RHEA:24793]
  L-glutamine + H2O = L-glutamate + NH4(+) [RHEA:15889]
Step 6 of 9: imidazoleglycerol-phosphate dehydratase (EC 4.2.1.19). Genes: hisB (GGR20_002043, A0A7W6IMM5)
  D-erythro-1-(imidazol-4-yl)glycerol 3-phosphate = 3-(imidazol-4-yl)-2-oxopropyl phosphate + H2O [RHEA:11040]
Step 7 of 9: histidinol-phosphate transaminase (EC 2.6.1.9). Genes: hisC (GGR20_003125, A0A7W6IPI2)
  L-histidinol phosphate + 2-oxoglutarate = 3-(imidazol-4-yl)-2-oxopropyl phosphate + L-glutamate [RHEA:23744]
Step 8 of 9: histidinol-phosphatase (EC 3.1.3.15). Genes: GGR20_002287 (A0A7W6IN46)
  L-histidinol phosphate + H2O = L-histidinol + phosphate [RHEA:14465]
Step 9 of 9: histidinol dehydrogenase (EC 1.1.1.23). Genes: hisD (GGR20_003589, A0A7W6NDN2)
  L-histidinol + 2 NAD(+) + H2O = L-histidine + 2 NADH + 3 H(+) [RHEA:20641]
